Organism: Oryza sativa ssp. indica
Source: MapMan bin assignment (PLAZA 5.0)

Genes assigned to this bin (1):
- OsR498G0102572000.01

MapMan bin: Vesicle trafficking > post-Golgi trafficking > clathrin coated vesicle (CCV) machinery > AP-4 vacuole cargo adaptor complex > large subunit epsilon (AP4E)
Identifier: 22.3.1.5.1
Parent bin: Vesicle trafficking > post-Golgi trafficking > clathrin coated vesicle (CCV) machinery > AP-4 vacuole cargo adaptor complex
